Mureine biosynthesis in Mongoliitalea daihaiensis X100-76

Genome GCF_021596945.1 (Bacteroidota); 10 of 11 orthologous groups present.

- MurA, UDP-N-acetylglucosamine enolpyruvyl transferase (COG0766; EC 2.5.1.7): IPZ59_RS02535 (WP_236138315.1, 434 aa), IPZ59_RS11010 (WP_236136099.1, 433 aa)
  phosphoenolpyruvate + UDP-N-acetyl-alpha-D-glucosamine = UDP-N-acetyl-3-O-(1-carboxyvinyl)-alpha-D-glucosamine + phosphate
- MurB, UDP-N-acetylmuramate dehydrogenase (COG0812; 1.3.1.98): IPZ59_RS11020 (WP_236136101.1, 284 aa), IPZ59_RS15095 (WP_236136876.1, 338 aa)
  UDP-N-acetyl-alpha-D-muramate + NADP(+) = UDP-N-acetyl-3-O-(1-carboxyvinyl)-alpha-D-glucosamine + NADPH + H(+)
- MurC, UDP-N-acetylmuramate-alanine ligase (COG0773; EC 6.3.2.8): IPZ59_RS08210 (WP_236139384.1, 463 aa), IPZ59_RS16460 (WP_236137140.1, 456 aa)
  UDP-N-acetyl-alpha-D-muramate + L-alanine + ATP = UDP-N-acetyl-alpha-D-muramoyl-L-alanine + ADP + phosphate + H(+)
- MurD, UDP-N-acetylmuramoylalanine-D-glutamate ligase (COG0771; EC 6.3.2.9): IPZ59_RS08195 (WP_236139381.1, 452 aa)
  UDP-N-acetyl-alpha-D-muramoyl-L-alanine + D-glutamate + ATP = UDP-N-acetyl-alpha-D-muramoyl-L-alanyl-D-glutamate + ADP + phosphate + H(+)
- MurE, UDP-N-acetylmuramyl tripeptide synthase (COG0769; EC 6.3.2.13): IPZ59_RS08185 (WP_236139379.1, 487 aa)
  UDP-N-acetyl-alpha-D-muramoyl-L-alanyl-D-glutamate + meso-2,6-diaminopimelate + ATP = UDP-N-acetyl-alpha-D-muramoyl-L-alanyl-gamma-D-glutamyl-meso-2,6-diaminopimelate + ADP + phosphate + H(+)
- MurF, UDP-N-acetylmuramyl pentapeptide synthase (COG0770; EC 6.3.2.10): IPZ59_RS03295 (WP_236138460.1, 822 aa), IPZ59_RS08640 (WP_236139458.1, 433 aa)
  UDP-N-acetyl-alpha-D-muramoyl-L-alanyl-gamma-D-glutamyl-L-lysine + D-alanyl-D-alanine + ATP = UDP-N-acetyl-alpha-D-muramoyl-L-alanyl-gamma-D-glutamyl-L-lysyl-D-alanyl-D-alanine + ADP + phosphate + H(+)
- Rfe, UDP-N-acetylmuramyl pentapeptide phosphotransferase/UDP-N-acetylglucosamine-1-phosphate transferase (COG0472; EC 2.7.8.13): IPZ59_RS08190 (WP_236139380.1, 403 aa), IPZ59_RS11080 (WP_236136113.1, 387 aa)
  UDP-N-acetyl-alpha-D-muramoyl-L-alanyl-gamma-D-glutamyl-L-lysyl-D-alanyl-D-alanine + di-trans,octa-cis-undecaprenyl phosphate = Mur2Ac(oyl-L-Ala-gamma-D-Glu-L-Lys-D-Ala-D-Ala)-di-trans,octa-cis-undecaprenyl diphosphate + UMP
- MurG, UDP-N-acetylglucosamine:LPS N-acetylglucosamine transferase (COG0707; EC 2.4.1.227): IPZ59_RS08205 (WP_236139383.1, 370 aa)
  Mur2Ac(oyl-L-Ala-gamma-D-Glu-L-Lys-D-Ala-D-Ala)-di-trans,octa-cis-undecaprenyl diphosphate + UDP-N-acetyl-alpha-D-glucosamine = beta-D-GlcNAc-(1->4)-Mur2Ac(oyl-L-Ala-gamma-D-Glu-L-Lys-D-Ala-D-Ala)-di-trans,octa-cis-undecaprenyl diphosphate + UDP + H(+)
- DdlA, D-alanine-D-alanine ligase (COG1181; EC 6.3.2.4): IPZ59_RS07665 (WP_236139282.1, 327 aa)
  2 D-alanine + ATP = D-alanyl-D-alanine + ADP + phosphate + H(+)
- Alr, Alanine racemase (COG0787; EC 5.1.1.1): IPZ59_RS03295 (WP_236138460.1, 822 aa), IPZ59_RS04450 (WP_236138677.1, 384 aa)
  L-alanine = D-alanine
Not found in this genome: MurI (COG0796)
